# Viral life cycle - HIV-1 - Rhincodon typus (whale shark)
KEGG pathway rtp03250
Organism: Rhincodon typus (whale shark) (Eukaryotes > Animals > other Vertebrates > Cartilaginous fishes)
The steps and any description are KEGG's general ones. This genome's genes are matched to them by orthology.
Class: Genetic Information Processing > Information processing in viruses

Interactions and regulation (reference wiring, genes placed by orthology)
- Key: -> activation, -| inhibition, => induced expression, =| repressed expression, --- binding, -+- dissociation, ..> indirect effect, -/- lost interaction, ... state change.
- hgs --- tsg101a
- ran --- 109919632 [XPO1]/109920787 [XPO1]
- aff4 --- cdk9; ccnt2a; ell/ell2/109921738 [ELL]; mllt1a/mllt3
- cdk9 phosphorylates nelfb/nelfcd/nelfe and supt4h1/supt5h

Genes
- furina (109930441): furin (paired basic amino acid cleaving enzyme) a [K01349; EC 3.4.21.75]
- cdk9 (109936102): cyclin-dependent kinase 9 [K02211; EC 2.7.11.22, 2.7.11.23]
- cxcr4b (109918216): C-X-C chemokine receptor type 4b [K04189]
- 109934587: histone acetyltransferase p300-like [K04498; EC 2.3.1.48]
- kat2a (109922205): histone acetyltransferase KAT2A [K06062; EC 2.3.1.48]
- kat2b (109936982): histone acetyltransferase KAT2B isoform X1 [K06062; EC 2.3.1.48]
- ran (109923190): GTP-binding nuclear protein Ran [K07936]
- pin1 (109934014): peptidyl-prolyl cis-trans isomerase NIMA-interacting 1 [K09578; EC 5.2.1.8]
- map1b (109913192): microtubule-associated protein 1 [K10429]
- map1sa (109916989): microtubule-associated protein 1 [K10429]
- smarcb1a (109910767): SWI/SNF-related matrix-associated actin-dependent regulator of chromatin subfamily B member 1-A isoform X3 [K11648]
- 109925008: SWI/SNF-related matrix-associated actin-dependent regulator of chromatin subfamily B member 1-like isoform X2 [K11648]
- ranbp2 (109932599): E3 SUMO-protein ligase RanBP2 [K12172; EC 2.3.2.-]
- hgs (109918966): hepatocyte growth factor-regulated tyrosine kinase substrate [K12182]
- tsg101a (109924179): tumor susceptibility gene 101 protein [K12183]
- chmp4ba (109921574): charged multivesicular body protein 4b [K12194]
- 109937980: charged multivesicular body protein 4c-like [K12194]
- chmp6b (109916984): charged multivesicular body protein 6-A [K12195]
- 109924156: vacuolar protein sorting-associated protein 4A [K12196]
- vps4b (109930206): vacuolar protein sorting-associated protein 4B [K12196]
- 125481149: programmed cell death 6-interacting protein-like isoform X1 [K12200]
- 109919632: exportin-1 [K14290]
- 109920787: exportin-1-like [K14290]
- nup153 (109910713): nuclear pore complex protein Nup153 [K14296]
- supt4h1 (125486141): transcription elongation factor SPT4 [K15171]
- supt5h (109912587): transcription elongation factor SPT5 isoform X1 [K15172]
- nelfb (109913771): negative elongation factor B [K15180]
- nelfcd (109937602): negative elongation factor C\/D isoform X1 [K15181]
- nelfe (109918404): negative elongation factor E [K15182]
- 109921738: RNA polymerase II elongation factor ELL isoform X1 [K15183]
- ell (109932990): RNA polymerase II elongation factor ELL [K15183]
- ell2 (109937332): RNA polymerase II elongation factor ELL2 [K15183]
- aff4 (109926034): AF4\/FMR2 family member 4 isoform X1 [K15185]
- mllt1a (109913524): protein ENL [K15187]
- mllt3 (109927307): protein AF-9 isoform X1 [K15187]
- ccnt2a (109931001): cyclin-T2a isoform X1 [K15188]
- tnpo3 (109914076): transportin-3 [K15436]
- 109938631: transportin-3 [K15436]
- bicd1a (109930600): protein bicaudal D homolog 1 isoform X1 [K18739]
- 109932210: protein bicaudal D homolog 2 isoform X1 [K18739]
- 125487725: protein bicaudal D homolog 2-like [K18739]
- psip1a (109917260): PC4 and SFRS1 interacting protein 1a [K25057]
- serinc5 (109927174): serine incorporator 5 isoform X1 [K25655]
- 109927440: serine incorporator 1-like [K25661]
- 109921611: MyoD family inhibitor domain-containing protein [K27688]
